Pectin degradation in Neurospora tetrasperma FGSC 2508

Class: Glycan metabolism. Proteins placed by automatic annotation (unreviewed entries).

Sub-pathway: 2-dehydro-3-deoxy-D-gluconate from pectin
Step 1 of 5: pectinesterase (EC 3.1.1.11). Genes: NEUTE1DRAFT_88279 (F8MV79)
  [(1->4)-alpha-D-galacturonosyl methyl ester](n) + n H2O = [(1->4)-alpha-D-galacturonosyl](n) + n methanol + n H(+) [RHEA:22380]
